Organism: Trichormus variabilis SAG 1403-4b. Proteins placed by automatic annotation (unreviewed entries).

Sub-pathway: CDP-diacylglycerol from sn-glycerol 3-phosphate
Step 3 of 3: phosphatidate cytidylyltransferase (EC 2.7.7.41). Genes: cdsA (DSM107003_16130, A0A3S1C726)
  a 1,2-diacyl-sn-glycero-3-phosphate + CTP + H(+) = a CDP-1,2-diacyl-sn-glycerol + diphosphate [RHEA:16229]

Pathway: CDP-diacylglycerol biosynthesis (phospholipid metabolism) in Trichormus variabilis SAG 1403-4b.
